L-threonine degradation via propanoate pathway in Tepidimonas sediminis

Class: Amino-acid degradation. Proteins placed by automatic annotation (unreviewed entries).

Sub-pathway: propanoate from L-threonine
Step 1 of 4: threonine ammonia-lyase (EC 4.3.1.19); L-serine ammonia-lyase (EC 4.3.1.17). Genes: tdcB (Tsedi_01966, A0A554WL63)
  L-threonine = 2-oxobutanoate + NH4(+) [RHEA:22108]
  L-serine = pyruvate + NH4(+) [RHEA:19169]
